# Carbon fixation in photosynthetic organisms - Pseudoalteromonas lipolytica
KEGG pathway pdj00710
Organism: Pseudoalteromonas lipolytica (Prokaryotes > Bacteria > other Gammaproteobacteria > Pseudoalteromonas)
Projected from a reference pathway through KEGG orthologs, so not all of it need apply to this organism.
Class: Metabolism > Energy metabolism

## CAM (Crassulacean acid metabolism), dark (module M00168, complete in this genome)
(1) Phosphoenolpyruvate + CO2 => Oxaloacetate. Orthophosphate + Oxaloacetate <=> H2O + Phosphoenolpyruvate + CO2 (R00345, EC 4.1.1.31). Catalysed by phosphoenolpyruvate carboxylase: D0907_17765.
(2) Oxaloacetate => (S)-Malate. (S)-Malate + NAD+ <=> Oxaloacetate + NADH + H+ (R00342, EC 1.1.1.37). Catalysed by malate dehydrogenase: D0907_13655.

## Reductive pentose phosphate cycle (Calvin cycle) (module M00165, partly present)
(1) CO2 + D-Ribulose 1,5-bisphosphate => 3-Phospho-D-glycerate. Reaction R00024. No gene is listed for this step.
(2) 3-Phospho-D-glycerate => 3-Phospho-D-glyceroyl phosphate. ATP + 3-Phospho-D-glycerate <=> ADP + 3-Phospho-D-glyceroyl phosphate (R01512, EC 2.7.2.3). Catalysed by phosphoglycerate kinase: pgk (D0907_03655).
(3) 3-Phospho-D-glyceroyl phosphate => D-Glyceraldehyde 3-phosphate. D-Glyceraldehyde 3-phosphate + Orthophosphate + NAD+ <=> 3-Phospho-D-glyceroyl phosphate + NADH + H+ (R01061, EC 1.2.1.12). Catalysed by glyceraldehyde 3-phosphate dehydrogenase (phosphorylating): D0907_06800, gap (D0907_07300).
(4) D-Glyceraldehyde 3-phosphate <=> Glycerone phosphate (R01015, EC 5.3.1.1). Catalysed by triosephosphate isomerase (TIM): D0907_10745.
(5) D-Glyceraldehyde 3-phosphate + Glycerone phosphate => D-Fructose 1,6-bisphosphate. D-Fructose 1,6-bisphosphate <=> Glycerone phosphate + D-Glyceraldehyde 3-phosphate (R01068, EC 4.1.2.13). Catalysed by fructose-bisphosphate aldolase, class II: D0907_03660.
(6) D-Fructose 1,6-bisphosphate => D-Fructose 6-phosphate. D-Fructose 1,6-bisphosphate + H2O <=> D-Fructose 6-phosphate + Orthophosphate (R00762, EC 3.1.3.11). Catalysed by fructose-1,6-bisphosphatase I: D0907_02920.
(7) D-Fructose 6-phosphate + D-Glyceraldehyde 3-phosphate <=> D-Erythrose 4-phosphate + D-Xylulose 5-phosphate (R01067, EC 2.2.1.1). Catalysed by transketolase: tkt (D0907_03485), tkt (D0907_16285).
(8) D-Erythrose 4-phosphate + Glycerone phosphate => Sedoheptulose 1,7-bisphosphate. Sedoheptulose 1,7-bisphosphate <=> Glycerone phosphate + D-Erythrose 4-phosphate (R01829, EC 4.1.2.13). Catalysed by fructose-bisphosphate aldolase, class II: D0907_03660.
(9) From the product of step 7: D-Erythrose 4-phosphate + D-Fructose 6-phosphate => Sedoheptulose 7-phosphate + D-Glyceraldehyde 3-phosphate. Sedoheptulose 7-phosphate + D-Glyceraldehyde 3-phosphate <=> D-Erythrose 4-phosphate + D-Fructose 6-phosphate (R08575, EC 2.2.1.2). Catalysed by transaldolase: tal (D0907_12565), tal (D0907_16280).
(10) From the product of step 8: Sedoheptulose 1,7-bisphosphate => Sedoheptulose 7-phosphate. Reaction R01845. No gene is listed for this step.
(11) Sedoheptulose 7-phosphate + D-Glyceraldehyde 3-phosphate <=> D-Ribose 5-phosphate + D-Xylulose 5-phosphate (R01641, EC 2.2.1.1). Catalysed by transketolase: tkt.
(12) D-Ribose 5-phosphate <=> D-Ribulose 5-phosphate (R01056, EC 5.3.1.6). Catalysed by ribose 5-phosphate isomerase A: rpiA (D0907_12535).
(13) From the product of step 11: D-Xylulose 5-phosphate => D-Ribulose 5-phosphate. D-Ribulose 5-phosphate <=> D-Xylulose 5-phosphate (R01529, EC 5.1.3.1). Catalysed by ribulose-phosphate 3-epimerase: D0907_14470.
(14) D-Ribulose 5-phosphate => D-Ribulose 1,5-bisphosphate. ATP + D-Ribulose 5-phosphate <=> ADP + D-Ribulose 1,5-bisphosphate (R01523, EC 2.7.1.19). Catalysed by phosphoribulokinase: D0907_02735.

## Further reactions
- Oxaloacetate => Phosphoenolpyruvate. ATP + Oxaloacetate <=> ADP + Phosphoenolpyruvate + CO2 (R00341, EC 4.1.1.49). Catalysed by phosphoenolpyruvate carboxykinase (ATP): D0907_01695.
- (S)-Malate <=> Pyruvate + CO2. (S)-Malate + NADP+ <=> Pyruvate + CO2 + NADPH + H+ (R00216, EC 1.1.1.40). Catalysed by malate dehydrogenase (oxaloacetate-decarboxylating)(NADP+): D0907_14550.

## Modules complete in this genome
- CAM (Crassulacean acid metabolism), dark (M00168)
